One subsystem of EMBL GEMs Demequina lutea NBRC 106155, a genome-scale metabolic model of Demequina lutea NBRC 106155: 3 reactions and 3 genes.
The model file names no subsystems; reactions are grouped by the subsystem or pathway that their identifiers have in BiGG, VMH, KEGG or MetaCyc, so a group may be only a fragment of its pathway.

1. Arabinose reductase, EC 1.1.1.2, 1.1.1.21
   L-Arabinose + H+ + NADPH <=> NADP+ + L Arabinitol  (cytosol)
   Genes: WP_062075250.1

2. Alpha N arabinofuranosidase
   3 H2O + Alpha L Arabinan => 3 L-Arabinose  (extracellular space)
   Genes: WP_062074910.1 or WP_062076297.1

3. B phosphoglucomutase, EC 5.4.2.6
   Beta D glucose 6 phosphate <=> Beta D Glucose 1 phosphate  (cytosol)

Genes: WP_062075250.1, WP_062074910.1, WP_062076297.1

Subsystem: Carbohydrates and related molecules